# Steroid degradation - Paracoccus marcusii
KEGG pathway pmau00984
Organism: Paracoccus marcusii (Prokaryotes > Bacteria > Alphaproteobacteria > Paracoccus)
Projected from a reference pathway through KEGG orthologs, so not all of it need apply to this organism.
Class: Metabolism > Xenobiotics biodegradation and metabolism

## Reactions
  3-[(3aS,4S,5R,7aS)-5-Hydroxy-7a-methyl-1-oxooctahydro-1H-inden-4-yl]-3-oxopropanoyl-CoA => Acetyl-CoA + (3aS,4S,5R,7aS)-5-Hydroxy-7a-methyl-1-oxooctahydro-1H-indene-4-carboxyl-CoA. 3-[(3aS,4S,5R,7aS)-5-Hydroxy-7a-methyl-1-oxooctahydro-1H-inden-4-yl]-3-oxopropanoyl-CoA + CoA <=> (3aS,4S,5R,7aS)-5-Hydroxy-7a-methyl-1-oxooctahydro-1H-indene-4-carboxyl-CoA + Acetyl-CoA (R13479, EC 2.3.1.16). Catalysed by acetyl-CoA acyltransferase: fadA_3 (CP157_02871).
  9-Carboxy-6-methyl-3,7-dioxononanoyl-CoA => Acetyl-CoA + 7-Carboxy-4-methyl-5-oxoheptanoyl-CoA. 9-Carboxy-6-methyl-3,7-dioxononanoyl-CoA + CoA <=> 7-Carboxy-4-methyl-5-oxoheptanoyl-CoA + Acetyl-CoA (R13483, EC 2.3.1.16). Catalysed by acetyl-CoA acyltransferase: fadA_3.
  3,24-Dioxocholest-4-en-26-oyl-CoA => Propanoyl-CoA + 3-Oxochol-4-en-24-oyl-CoA. 3,24-Dioxocholest-4-en-26-oyl-CoA + CoA <=> 3-Oxochol-4-en-24-oyl-CoA + Propanoyl-CoA (R13467, EC 2.3.1.16). Catalysed by acetyl-CoA acyltransferase: fadA_3.
  3,22-Dioxochol-4-en-24-oyl-CoA => Acetyl-CoA + 3-Oxopregnene-20-carboxyl-CoA. 3,22-Dioxochol-4-en-24-oyl-CoA + CoA <=> 3-Oxopregnene-20-carboxyl-CoA + Acetyl-CoA (R13471, EC 2.3.1.16). Catalysed by acetyl-CoA acyltransferase: fadA_3.
